One subsystem of EMBL GEMs Sporocytophaga myxococcoides DSM 11118, a genome-scale metabolic model of Sporocytophaga myxococcoides DSM 11118: 4 reactions and 4 genes.
The model file names no subsystems; reactions are grouped by the subsystem or pathway that their identifiers have in BiGG, VMH, KEGG or MetaCyc, so a group may be only a fragment of its pathway.

- AMP + Inorganic triphosphate ⇌ ADP + Diphosphate in the cytosol. Adenylate kinase (Inorganic triphosphate) (EC 2.7.4.3), encoded by WP_028981244.1.
- CMP + H+ + H2O → Ammonium + UMP in the cytosol. CMP deaminase (EC 3.5.4.12), encoded by WP_028980924.1.
- ATP + Ammonium + UTP → ADP + CTP + 2 H+ + Phosphate in the cytosol. CTP synthase  NH3 (EC 6.3.4.2), encoded by WP_028979372.1.
- H+ + H2O + 5-Methylcytosine ⇌ Ammonium + Thymine in the cytosol. 5-Methylcytosine aminohydrolase (EC 3.5.4.1), encoded by WP_037573938.1.

Subsystem: Nucleotide Metabolism